Glutathione metabolism in Roseovarius spongiae

Class: Sulfur metabolism. Proteins placed by automatic annotation (unreviewed entries).

Member: glutathione gamma-glutamate hydrolase (EC 3.4.19.13); gamma-glutamyltransferase (EC 2.3.2.2). Genes: ggt (D6850_11115, A0A3A8AW08)
  an S-substituted glutathione + H2O = an S-substituted L-cysteinylglycine + L-glutamate [RHEA:59468]
  an N-terminal (5-L-glutamyl)-[peptide] + an alpha-amino acid = 5-L-glutamyl amino acid + an N-terminal L-alpha-aminoacyl-[peptide] [RHEA:23904]
  glutathione + H2O = L-cysteinylglycine + L-glutamate [RHEA:28807]
